Glutathione metabolism in Bacteroides uniformis ERR1022322
Subsystem of AGORA2 Bacteroides uniformis ERR1022322, a genome-scale metabolic model of Bacteroides uniformis ERR1022322, version 2.01. It holds 3 reactions and 5 genes.

- L-cysteinylglycine + H2O -> L-cysteine + Glycine in the cytosol. Alanyl Aminopeptidase (Cys-Gly) (EC 3.4.11.1, 3.4.11.2, 3.4.11.23, 3.4.13.-, 3.4.13.18), encoded by (ERR1022322.contigs.RAST.CDS.737 or ERR1022322.contigs.RAST.CDS.2571) or (ERR1022322.contigs.RAST.CDS.2142 or ERR1022322.contigs.RAST.CDS.1846).
- ATP + L-cysteine + L-glutamate -> ADP + gamma-L-Glutamyl-L-cysteine + H+ + phosphate in the cytosol. Gamma-Glutamylcysteine Synthetase (EC 6.3.2.2), encoded by ERR1022322.contigs.RAST.CDS.505.
- ATP + gamma-L-Glutamyl-L-cysteine + Glycine -> ADP + Reduced glutathione + H+ + phosphate in the cytosol. Glutathione Synthetase (EC 6.3.2.3), encoded by ERR1022322.contigs.RAST.CDS.505.